Pathway: Methane metabolism - Vitreoscilla filiformis
KEGG pathway vff00680
Organism: Vitreoscilla filiformis (Prokaryotes > Bacteria > Betaproteobacteria > Vitreoscilla)
The steps and any description are KEGG's general ones. This genome's genes are matched to them by orthology.
Class: Metabolism > Energy metabolism

[Serine biosynthesis, glycerate-3P => serine (module M00020, complete in this genome)]
1) 3-Phospho-D-glycerate => 3-Phosphonooxypyruvate. 3-Phospho-D-glycerate + NAD+ <=> 3-Phosphonooxypyruvate + NADH + H+ (R01513, EC 1.1.1.95). Catalysed by D-3-phosphoglycerate dehydrogenase / 2-oxoglutarate reductase: VITFI_CDS1927.
2) 3-Phosphonooxypyruvate => O-Phospho-L-serine. O-Phospho-L-serine + 2-Oxoglutarate <=> 3-Phosphonooxypyruvate + L-Glutamate (R04173, EC 2.6.1.52). Catalysed by phosphoserine aminotransferase: VITFI_CDS2412.
3) O-Phospho-L-serine => L-Serine. O-Phospho-L-serine + H2O <=> L-Serine + Orthophosphate (R00582, EC 3.1.3.3). Catalysed by phosphoserine phosphatase: VITFI_CDS2265; phosphoserine / homoserine phosphotransferase: VITFI_CDS2218.

[Formaldehyde assimilation, serine pathway (module M00346, partly present)]
1) Glycine => L-Serine. 5,10-Methylenetetrahydrofolate + Glycine + H2O <=> Tetrahydrofolate + L-Serine (R00945, EC 2.1.2.1). Catalysed by glycine hydroxymethyltransferase: VITFI_CDS1692.
2) L-Serine => Hydroxypyruvate. Reaction R00588. No gene is listed for this step.
3) Hydroxypyruvate => D-Glycerate. Reaction R01388. No gene is listed for this step.
4) D-Glycerate => 2-Phospho-D-glycerate. D-Glycerate + ATP <=> 2-Phospho-D-glycerate + ADP (R08572, EC 2.7.1.165). Catalysed by glycerate 2-kinase: VITFI_CDS2095.
5) 2-Phospho-D-glycerate <=> Phosphoenolpyruvate. 2-Phospho-D-glycerate <=> Phosphoenolpyruvate + H2O (R00658, EC 4.2.1.11). Catalysed by enolase 1/2/3: VITFI_CDS2348.
6) Phosphoenolpyruvate => Oxaloacetate. Orthophosphate + Oxaloacetate <=> H2O + Phosphoenolpyruvate + CO2 (R00345, EC 4.1.1.31). Catalysed by phosphoenolpyruvate carboxylase: VITFI_CDS3124.
7) Oxaloacetate => (S)-Malate. (S)-Malate + NAD+ <=> Oxaloacetate + NADH + H+ (R00342, EC 1.1.1.37). Catalysed by malate dehydrogenase: VITFI_CDS2968.
8) (S)-Malate => L-Malyl-CoA. Reaction R01256. No gene is listed for this step.
9) L-Malyl-CoA => Glyoxylate. Reaction R00473. No gene is listed for this step.
10) Glyoxylate => Glycine. Reaction R00588. No gene is listed for this step.

[Formaldehyde assimilation, xylulose monophosphate pathway (module M00344, partly present)]
1) Formaldehyde => Glycerone. Reaction R01440. No gene is listed for this step.
2) Glycerone => Glycerone phosphate. Reaction R01011. No gene is listed for this step.
3) Glycerone phosphate <=> D-Fructose 1,6-bisphosphate. D-Fructose 1,6-bisphosphate <=> Glycerone phosphate + D-Glyceraldehyde 3-phosphate (R01068, EC 4.1.2.13). Catalysed by fructose-bisphosphate aldolase, class II: VITFI_CDS0601, VITFI_CDS1285.
4) D-Fructose 1,6-bisphosphate => D-Fructose 6-phosphate. D-Fructose 1,6-bisphosphate + H2O <=> D-Fructose 6-phosphate + Orthophosphate (R00762, EC 3.1.3.11). Catalysed by fructose-1,6-bisphosphatase I / sedoheptulose-1,7-bisphosphatase: VITFI_CDS0605; fructose-1,6-bisphosphatase I: VITFI_CDS2647.

[Further reactions]
Acetyl phosphate <=> Acetyl-CoA. Acetyl-CoA + Orthophosphate <=> CoA + Acetyl phosphate (R00230, EC 2.3.1.8). Catalysed by phosphate acetyltransferase: VITFI_CDS0891.
Acetate <=> Acetyl-CoA. ATP + Acetate + CoA <=> AMP + Diphosphate + Acetyl-CoA (R00235, EC 6.2.1.1). Catalysed by acetyl-CoA synthetase: VITFI_CDS2558.
(2R)-3-Sulfolactate => 3-Sulfopyruvate. (2R)-3-Sulfolactate + NAD+ <=> 3-Sulfopyruvate + NADH + H+ (R07136, EC 1.1.1.37). Catalysed by malate dehydrogenase: VITFI_CDS2968.
D-Fructose 6-phosphate => D-Fructose 1,6-bisphosphate. ATP + D-Fructose 6-phosphate <=> ADP + D-Fructose 1,6-bisphosphate (R00756, EC 2.7.1.11). Catalysed by ATP-dependent phosphofructokinase / diphosphate-dependent phosphofructokinase: VITFI_CDS2511.
L-Serine => 5,10-Methylenetetrahydromethanopterin. L-Serine + 5,6,7,8-Tetrahydromethanopterin <=> 5,10-Methylenetetrahydromethanopterin + Glycine + H2O (R09099, EC 2.1.2.1). Catalysed by glycine hydroxymethyltransferase: VITFI_CDS1692.
2-Phospho-D-glycerate <=> 3-Phospho-D-glycerate (R01518, EC 5.4.2.11). Catalysed by 2,3-bisphosphoglycerate-dependent phosphoglycerate mutase: VITFI_CDS0336; 2,3-bisphosphoglycerate-dependent phosphoglycerate mutase: VITFI_CDS0063.
Formate => CO2. Formate + NAD+ <=> H+ + CO2 + NADH (R00519, EC 1.17.1.9). Catalysed by formate dehydrogenase major subunit: VITFI_CDS0308; formate dehydrogenase iron-sulfur subunit: VITFI_CDS0309, VITFI_CDS0375; formate dehydrogenase subunit delta: VITFI_CDS0307; formate dehydrogenase subunit gamma: VITFI_CDS0310, VITFI_CDS0374.
Pyruvate => Phosphoenolpyruvate. ATP + Pyruvate + H2O <=> AMP + Phosphoenolpyruvate + Orthophosphate (R00199, EC 2.7.9.2). Catalysed by pyruvate, water dikinase: VITFI_CDS2088.
S-(Hydroxymethyl)glutathione => S-Formylglutathione. S-(Hydroxymethyl)glutathione + NAD+ <=> S-Formylglutathione + NADH + H+ (R06983, EC 1.1.1.284). Catalysed by S-(hydroxymethyl)glutathione dehydrogenase / alcohol dehydrogenase: VITFI_CDS3351.
S-Formylglutathione => Formate. S-Formylglutathione + H2O <=> Formate + Glutathione (R00527, EC 3.1.2.12). Catalysed by S-formylglutathione hydrolase: VITFI_CDS3352.

[Modules complete in this genome]
Serine biosynthesis, glycerate-3P => serine (M00020)
